A KEGG organism pathway
Organism: Wallemia ichthyophaga (Eukaryotes > Fungi > Basidiomycetes > Wallemiomycetes)
Projected from a reference pathway through KEGG orthologs, so not all of it need apply to this organism.

[Genes]
J056_003411: ATP-dependent DNA helicase srs2 [K03657; EC 5.6.2.4]
J056_003118: DNA mismatch repair protein pms1 [K10858]
J056_001658: DNA mismatch repair protein Mlh1 [K08734]
J056_003601: DNA mismatch repair protein msh6 [K08737]
J056_002202: DNA mismatch repair protein msh-2 [K08735]
J056_001669: Replication factor C subunit 1 [K10754]
J056_002251: Replication factor C subunit 4 [K10755]
J056_003902: Replication factor C subunit 2 [K10755]
J056_004560: Replication factor C subunit 3 [K10756]
J056_004226: Replication factor C subunit 5 [K10756]
J056_001322: Proliferating cellular nuclear antigen 1 [K04802]
J056_004659: Ubiquitin-conjugating enzyme E2-16 kDa [K10746; EC 3.1.-.-]
J056_002956: Replication factor A protein 1 [K07466]
J056_001582: Replication factor A protein 2 [K10739]
J056_001049: DNA polymerase delta catalytic subunit [K02327; EC 2.7.7.7]
J056_003665: DNA polymerase delta small subunit [K02328]
J056_003233: DNA ligase 1 [K10747; EC 6.5.1.1, 6.5.1.6, 6.5.1.7]

This pathway is Mismatch repair - Wallemia ichthyophaga.
KEGG pathway wic03430
Class: Genetic Information Processing > Replication and repair
